MapMan bin: Protein modification > cysteine disulfide formation > apoplast
Species: Lupinus albus
Database: MapMan bin assignment (PLAZA 5.0)
Identifier: 18.12.4
Parent bin: Protein modification > cysteine disulfide formation
Child terms with annotated genes: Protein modification > cysteine disulfide formation > apoplast > atypical quiescin sulfhydryl oxidase (QSOX) (3)

Protein modification > cysteine disulfide formation > apoplast > atypical quiescin sulfhydryl oxidase (QSOX) (3):
Lalb_Chr21g0308541, Lalb_Chr02g0145561, Lalb_Chr06g0165651
